Central Metabolism in Mycobacterium holsaticum M7
Subsystem of EMBL GEMs Mycobacterium holsaticum M7, a genome-scale metabolic model of Mycobacterium holsaticum M7. It holds 3 reactions and 3 genes.
The model file names no subsystems; reactions are grouped by the subsystem or pathway that their identifiers have in BiGG, VMH, KEGG or MetaCyc, so a group may be only a fragment of its pathway.

1. Isobutyryl-CoA mutase, EC 5.4.99.13
   Butanoyl-CoA ⇌ Isobutyryl-CoA  (cytosol)
   Genes: WP_069406744.1 and WP_069406745.1

2. 3-oxoacid CoA-transferase (Succinyl-CoA: acetoacetate), EC 2.8.3.5
   Acetoacetate + Succinyl-CoA → Acetoacetyl-CoA + Succinate  (cytosol)

3. Pyruvate,phosphate dikinase., EC 2.7.9.1
   ATP + Phosphate + Pyruvate → AMP + H+ + Phosphoenolpyruvate + Diphosphate  (cytosol)
   Genes: WP_084223574.1

Genes: WP_069406744.1, WP_069406745.1, WP_084223574.1